# Photosynthesis > photophosphorylation > linear electron flow > ferredoxin electron carrier activities

Organism: Chara braunii
Source: MapMan bin assignment (PLAZA 5.0)

Photosynthesis > photophosphorylation > linear electron flow > ferredoxin electron carrier activities > NADP-reduction-targeted ferredoxin (Fd) (3):
CBR_g21818 CBR_g39599 CBR_g31195

Photosynthesis > photophosphorylation > linear electron flow > ferredoxin electron carrier activities > non-NADP-reduction-targeted ferredoxin (FdC) (3):
CBR_g24310, CBR_g32282, CBR_g49410

Identifier: 1.1.5.1
Parent bin: Photosynthesis > photophosphorylation > linear electron flow
Child terms with annotated genes: Photosynthesis > photophosphorylation > linear electron flow > ferredoxin electron carrier activities > NADP-reduction-targeted ferredoxin (Fd) (3); Photosynthesis > photophosphorylation > linear electron flow > ferredoxin electron carrier activities > non-NADP-reduction-targeted ferredoxin (FdC) (3)
